Thiamine metabolism - Chenggangzhangella methanolivorans
KEGG pathway cmet00730
Organism: Chenggangzhangella methanolivorans (Prokaryotes > Bacteria > Alphaproteobacteria > Chenggangzhangella)
Derived from the reference map by orthology, which does not show that the pathway is active here.
Only part of this genome's gene assignments is listed here.
Class: Metabolism > Metabolism of cofactors and vitamins

[Thiamine biosynthesis, prokaryotes, AIR (+ DXP/glycine) => TMP/TPP (module M00895, partly present)]
1) Sulfur-carrier protein => Adenylyl-[sulfur-carrier protein]. Reaction R07459.
2) Adenylyl-[sulfur-carrier protein] => Thiocarboxy-[sulfur-carrier protein]. Reaction R07461.
3) New starting compound: Glycine => Iminoglycine. Glycine + Oxygen <=> Iminoglycine + Hydrogen peroxide (R07463, EC 1.4.3.19). Catalysed by glycine oxidase: K6K41_02495.
4) 1-Deoxy-D-xylulose 5-phosphate + Iminoglycine + Thiocarboxy-[sulfur-carrier protein] => 2-[(2R,5Z)-2-Carboxy-4-methylthiazol-5(2H)-ylidene]ethyl phosphate. Reaction R10247.
5) 2-[(2R,5Z)-2-Carboxy-4-methylthiazol-5(2H)-ylidene]ethyl phosphate => 2-(2-Carboxy-4-methylthiazol-5-yl)ethyl phosphate. Reaction R09977.
6) New starting compound: Aminoimidazole ribotide => 4-Amino-2-methyl-5-(phosphooxymethyl)pyrimidine. Aminoimidazole ribotide + S-Adenosyl-L-methionine <=> 4-Amino-2-methyl-5-(phosphooxymethyl)pyrimidine + 5'-Deoxyadenosine + L-Methionine + Formate + CO (R03472, EC 4.1.99.17). Catalysed by phosphomethylpyrimidine synthase: thiC (K6K41_21285).
7) 4-Amino-2-methyl-5-(phosphooxymethyl)pyrimidine => 4-Amino-5-hydroxymethyl-2-methylpyrimidine diphosphate. ATP + 4-Amino-2-methyl-5-(phosphooxymethyl)pyrimidine <=> ADP + 4-Amino-5-hydroxymethyl-2-methylpyrimidine diphosphate (R04509, EC 2.7.4.7). Catalysed by hydroxymethylpyrimidine/phosphomethylpyrimidine kinase: thiD (K6K41_27430).
8) 4-Amino-5-hydroxymethyl-2-methylpyrimidine diphosphate + 2-(2-Carboxy-4-methylthiazol-5-yl)ethyl phosphate => Thiamin monophosphate. 4-Amino-5-hydroxymethyl-2-methylpyrimidine diphosphate + 2-(2-Carboxy-4-methylthiazol-5-yl)ethyl phosphate <=> Thiamin monophosphate + Diphosphate + CO2 (R10712, EC 2.5.1.3). Catalysed by thiamine-phosphate pyrophosphorylase: K6K41_02515, K6K41_07980.
9) Thiamin monophosphate => Thiamin diphosphate. ATP + Thiamin monophosphate <=> ADP + Thiamin diphosphate (R00617, EC 2.7.4.16). Catalysed by thiamine-monophosphate kinase: thiL (K6K41_22220).

[Thiamine salvage pathway, HMP/HET => TMP (module M00899, partly present)]
1) 5-(2-Hydroxyethyl)-4-methylthiazole => 4-Methyl-5-(2-phosphooxyethyl)thiazole. Reaction R04448.
2) New starting compound: 4-Amino-5-hydroxymethyl-2-methylpyrimidine => 4-Amino-2-methyl-5-(phosphooxymethyl)pyrimidine. ATP + 4-Amino-5-hydroxymethyl-2-methylpyrimidine <=> ADP + 4-Amino-2-methyl-5-(phosphooxymethyl)pyrimidine (R03471, EC 2.7.1.49). Catalysed by hydroxymethylpyrimidine/phosphomethylpyrimidine kinase: thiD.
3) 4-Amino-2-methyl-5-(phosphooxymethyl)pyrimidine => 4-Amino-5-hydroxymethyl-2-methylpyrimidine diphosphate. Reaction R04509 (thiD), as in step 7 of module M00895.
4) 4-Amino-5-hydroxymethyl-2-methylpyrimidine diphosphate + 4-Methyl-5-(2-phosphooxyethyl)thiazole => Thiamin monophosphate. 4-Amino-5-hydroxymethyl-2-methylpyrimidine diphosphate + 4-Methyl-5-(2-phosphooxyethyl)thiazole <=> Diphosphate + Thiamin monophosphate (R03223, EC 2.5.1.3). Catalysed by thiamine-phosphate pyrophosphorylase: K6K41_02515, K6K41_07980.

[Further reactions]
Thiamin diphosphate => Thiamin triphosphate. Thiamin diphosphate + ADP <=> Thiamin triphosphate + AMP (R11319, EC 2.7.4.3). Catalysed by adenylate kinase: K6K41_01220.
[Enzyme]-cysteine + L-Cysteine => [Enzyme]-S-sulfanylcysteine. [Enzyme]-cysteine + L-Cysteine <=> [Enzyme]-S-sulfanylcysteine + L-Alanine (R07460, EC 2.8.1.7). Catalysed by cysteine desulfurase: K6K41_02265, K6K41_26570.
